L-rhamnose degradation in Companilactobacillus ginsenosidimutans

Class: Carbohydrate degradation. Proteins placed by automatic annotation (unreviewed entries).

Sub-pathway: glycerone phosphate from L-rhamnose
Step 1 of 3: L-rhamnose isomerase (EC 5.3.1.14). Genes: rhaA (ABM34_02410, A0A0H4QYG8)
  L-rhamnopyranose = L-rhamnulose [RHEA:23160]
Step 3 of 3: rhamnulose-1-phosphate aldolase (EC 4.1.2.19). Genes: rhaD (ABM34_02415, A0A0H4QHL8)
  L-rhamnulose 1-phosphate = (S)-lactaldehyde + dihydroxyacetone phosphate [RHEA:19689]
